Organism: Rattus norvegicus
EC: 6.3.4.13; 6.3.3.1; 2.1.2.2

## Reactions catalysed
Adenosine triphosphate + 5-Phosphoribosylamine + Glycine => Adenosine diphosphate + Phosphate + Glycineamideribotide
10-Formyltetrahydrofolate + Glycineamideribotide => Tetrahydrofolic acid + 5'-Phosphoribosyl-N-formylglycinamide
Adenosine triphosphate + Phosphoribosylformylglycineamidine => Adenosine diphosphate + Phosphate + 5-Aminoimidazole ribonucleotide

Enzyme or complex: Trifunctional purine biosynthetic protein adenosine-3 (Gart, UniProt G3V918)